Carbon fixation pathways in prokaryotes - Puribacter membranae HTMS3
KEGG pathway pmem00720
Organism: Puribacter membranae HTMS3
Projected from a reference pathway through KEGG orthologs, so not all of it need apply to this organism.
Only part of this genome's gene assignments is listed here.
Class: Metabolism > Energy metabolism

Reactions
  Acetyl-CoA => Malonyl-CoA. ATP + Acetyl-CoA + HCO3- <=> ADP + Orthophosphate + Malonyl-CoA (R00742, EC 6.4.1.2). Catalysed by acetyl-CoA carboxylase, biotin carboxylase subunit: accC (HTMS3_01150).
  Succinate => Succinyl-CoA. ATP + Succinate + CoA <=> ADP + Orthophosphate + Succinyl-CoA (R00405, EC 6.2.1.5). Catalysed by succinyl-CoA synthetase alpha subunit: sucD (HTMS3_16690).
  2-Oxoglutarate => Isocitrate. Isocitrate + NADP+ <=> 2-Oxoglutarate + CO2 + NADPH + H+ (R00267, EC 1.1.1.42). Catalysed by isocitrate dehydrogenase: icd (HTMS3_03810).
  Isocitrate => cis-Aconitate. Isocitrate <=> cis-Aconitate + H2O (R01900, EC 4.2.1.3). Catalysed by aconitate hydratase 2 / 2-methylisocitrate dehydratase: acnB (HTMS3_03690).
  cis-Aconitate => Citrate. Citrate <=> cis-Aconitate + H2O (R01325, EC 4.2.1.3). Catalysed by aconitate hydratase 2 / 2-methylisocitrate dehydratase: acnB.
